CTP biosynthesis via salvage pathway in Lacicoccus alkaliphilus DSM 16010

Class: Pyrimidine metabolism. Proteins placed by automatic annotation (unreviewed entries).

Sub-pathway: CTP from cytidine
Step 1 of 3: uridine/cytidine kinase (EC 2.7.1.48). Genes: udk (SAMN02745189_00534, A0A1M7BPD7)
  cytidine + ATP = CMP + ADP + H(+) [RHEA:24674]
  uridine + ATP = UMP + ADP + H(+) [RHEA:16825]
